N-acetylneuraminate metabolism in Paraplanobispora siamensis

Class: Amino-sugar metabolism. Proteins placed by automatic annotation (unreviewed entries).

Member: N-acylneuraminate cytidylyltransferase (EC 2.7.7.43). Genes: Psi01_43640 (A0A8J3SI47)
  an N-acylneuraminate + CTP = a CMP-N-acyl-beta-neuraminate + diphosphate [RHEA:11344]
